One subsystem of EMBL GEMs Sporichthya polymorpha DSM 43042, a genome-scale metabolic model of Sporichthya polymorpha DSM 43042: 4 reactions and 3 genes.
The model file names no subsystems; reactions are grouped by the subsystem or pathway that their identifiers have in BiGG, VMH, KEGG or MetaCyc, so a group may be only a fragment of its pathway.

1. Murein polymerizing transglycosylase
   2 Undecaprenyl-diphospho-N-acetylmuramoyl-(N-acetylglucosamine)-L-ala-D-glu-meso-2,6-diaminopimeloyl-D-ala-D-ala [cytosol] -> 2 H+ [cytosol] + 2 Undecaprenyl diphosphate [cytosol] + Two linked disacharide pentapeptide murein units (uncrosslinked, middle of chain) [periplasm]
   Genes: WP_019873257.1 or WP_084671842.1

2. Murein L,D-carboxypeptidase (murein5p5p) (periplasm), EC 3.4.17.13
   H2O + Two linked disacharide pentapeptide murein units (uncrosslinked, middle of chain) -> D-Alanyl-D-alanine + Two linked disacharide pentapeptide and tripeptide murein units (uncrosslinked, middle of chain)  (periplasm)

3. Murein D,D-carboxypeptidase (murein5p3p) (periplasm), EC 3.4.16.4
   H2O + Two linked disacharide pentapeptide and tripeptide murein units (uncrosslinked, middle of chain) -> D-Alanine + Two linked disacharide tetrapeptide and tripeptide murein units (uncrosslinked, middle of chain)  (periplasm)
   Genes: WP_084671021.1

4. Murein L,D-carboxypeptidase (murein4p3p) (periplasm), EC 3.4.17.13
   H2O + Two linked disacharide tetrapeptide and tripeptide murein units (uncrosslinked, middle of chain) -> D-Alanine + Two linked disacharide tripeptide murein units (uncrosslinked, middle of chain)  (periplasm)

Subsystem: Murein Biosynthesis